A KEGG organism pathway
Organism: Marinibacterium sp. SX1 (Prokaryotes > Bacteria > Alphaproteobacteria > Marinibacterium)
Projected from a reference pathway through KEGG orthologs, so not all of it need apply to this organism.
Only part of this genome's gene assignments is listed here.

## Reactions
Glycine => L-Serine. 5,10-Methylenetetrahydrofolate + Glycine + H2O <=> Tetrahydrofolate + L-Serine (R00945, EC 2.1.2.1). Catalysed by glycine hydroxymethyltransferase: glyA (ACK3BB_08640).
Oxaloacetate => (S)-Malate. (S)-Malate + NAD+ <=> Oxaloacetate + NADH + H+ (R00342, EC 1.1.1.37). Catalysed by malate dehydrogenase: mdh (ACK3BB_20275).
Acetate <=> Acetyl-CoA. ATP + Acetate + CoA <=> AMP + Diphosphate + Acetyl-CoA (R00235, EC 6.2.1.1). Catalysed by acetyl-CoA synthetase: acs (ACK3BB_14910).
(2R)-3-Sulfolactate => 3-Sulfopyruvate. (2R)-3-Sulfolactate + NAD+ <=> 3-Sulfopyruvate + NADH + H+ (R07136, EC 1.1.1.37). Catalysed by malate dehydrogenase: mdh.
O-Phospho-L-serine => L-Serine. O-Phospho-L-serine + H2O <=> L-Serine + Orthophosphate (R00582, EC 3.1.3.3). Catalysed by phosphoserine phosphatase: serB (ACK3BB_02620).
L-Serine => 5,10-Methylenetetrahydromethanopterin. L-Serine + 5,6,7,8-Tetrahydromethanopterin <=> 5,10-Methylenetetrahydromethanopterin + Glycine + H2O (R09099, EC 2.1.2.1). Catalysed by glycine hydroxymethyltransferase: glyA.
S-(Hydroxymethyl)glutathione => S-Formylglutathione. S-(Hydroxymethyl)glutathione + NAD+ <=> S-Formylglutathione + NADH + H+ (R06983, EC 1.1.1.284). Catalysed by S-(hydroxymethyl)glutathione dehydrogenase / alcohol dehydrogenase: ACK3BB_16015.

This pathway is Methane metabolism - Marinibacterium sp. SX1.
KEGG pathway masx00680
Class: Metabolism > Energy metabolism
